Organism: Gordonia araii NBRC 100433. Proteins placed by automatic annotation (unreviewed entries).

Sub-pathway: 2-oxobutanoate from L-threonine
Step 1 of 1: threonine ammonia-lyase (EC 4.3.1.19). Genes: ilvA (GOARA_052_00470, G7H2S3)
  L-threonine = 2-oxobutanoate + NH4(+) [RHEA:22108]

Sub-pathway: L-isoleucine from 2-oxobutanoate
Step 1 of 4: acetolactate synthase (EC 2.2.1.6). Genes: ilvB (GOARA_061_01400, G7H4C5), ilvN (GOARA_061_01410, G7H4C6)
  2 pyruvate + H(+) = (2S)-2-acetolactate + CO2 [RHEA:25249]
Step 2 of 4: ketol-acid reductoisomerase (NADP(+)) (EC 1.1.1.86); ketol-acid reductoisomerase [NAD(P)(+)] (EC 1.1.1.383). Genes: ilvC (GOARA_061_01420, G7H4C7)
  (2R)-2,3-dihydroxy-3-methylbutanoate + NADP(+) = (2S)-2-acetolactate + NADPH + H(+) [RHEA:22068]
  (2R,3R)-2,3-dihydroxy-3-methylpentanoate + NADP(+) = (S)-2-ethyl-2-hydroxy-3-oxobutanoate + NADPH + H(+) [RHEA:13493]
Step 3 of 4: dihydroxy-acid dehydratase (EC 4.2.1.9). Genes: ilvD (GOARA_061_01380, G7H4C3)
  (2R)-2,3-dihydroxy-3-methylbutanoate = 3-methyl-2-oxobutanoate + H2O [RHEA:24809]
  (2R,3R)-2,3-dihydroxy-3-methylpentanoate = (S)-3-methyl-2-oxopentanoate + H2O [RHEA:27694]
Step 4 of 4: branched-chain-amino-acid transaminase (EC 2.6.1.42). Genes: ilvE (GOARA_089_00040, G7H7J7)
  L-valine + 2-oxoglutarate = 3-methyl-2-oxobutanoate + L-glutamate [RHEA:24813]
  L-leucine + 2-oxoglutarate = 4-methyl-2-oxopentanoate + L-glutamate [RHEA:18321]
  L-isoleucine + 2-oxoglutarate = (S)-3-methyl-2-oxopentanoate + L-glutamate [RHEA:24801]

Pathway: L-isoleucine biosynthesis (amino-acid biosynthesis) in Gordonia araii NBRC 100433.
